Porphyrin and chlorophyll metabolism in unclassified Parabacteroides (metagenomic species pangenome msp_0394)
Subsystem of Gut microbiome atlas model msp_0394, a genome-scale metabolic model of unclassified Parabacteroides (metagenomic species pangenome msp_0394). It holds 33 reactions.
The model file names no subsystems; reactions are grouped by the subsystem or pathway that their identifiers have in BiGG, VMH, KEGG or MetaCyc, so a group may be only a fragment of its pathway.

reaction | equation | compartment | EC | gene rule | PMID
rxn00029: 5-Aminolevulinate hydro-lyase(adding 5-aminolevulinate and | 2 5-Aminolevulinate → 2 H2O + H+ + Porphobilinogen | cytosol | 4.2.1.24 | - | -
rxn00060: Porphobilinogen ammonia-lyase (polymerizing) | H2O + 4 Porphobilinogen → 4 NH3 + Hydroxymethylbilane | cytosol | 2.5.1.61, 4.3.1.8 | - | -
rxn02264: Hydroxymethylbilane hydro-lyase(cyclizing) | Hydroxymethylbilane ⇌ H2O + UroporphyrinogenIII | cytosol | 4.2.1.75 | - | -
rxn02288: Uroporphyrinogen-III carboxy-lyase | 4 H+ + UroporphyrinogenIII ⇌ 4 CO2 + CoproporphyrinogenIII | cytosol | 4.1.1.37 | - | -
rxn04704: coproporphyrinogen-III:S-adenosyl-L-methionine | 2 S-Adenosyl-L-methionine + CoproporphyrinogenIII ⇌ 2 CO2 + 2 L-Methionine + ProtoporphyrinogenIX + 2 5'-Deoxyadenosine | cytosol | 1.3.99.22 | - | -
rxn00224: Protoporphyrin ferro-lyase | Protoporphyrin + Fe2+ → Heme + 2 H+ | cytosol | 4.99.1.1 | - | -
rxn01629: (S)-4-Amino-5-oxopentanoate 4,5-aminomutase | 5-Aminolevulinate ⇌ L-Glutamate1-semialdehyde | cytosol | 5.4.3.8 | - | -
rxn06591: L-glutamate-semialdehyde: NADP+ | NADPH + H+ + L-Glutamyl-tRNA-Glu ⇌ NADP + L-Glutamate1-semialdehyde + tRNA-Glu | cytosol | 1.2.1.70 | - | -
rxn06937: L-Glutamate:tRNA(Glu) ligase (AMP-forming) | ATP + L-Glutamate + H+ + tRNA-Glu → PPi + AMP + L-Glutamyl-tRNA-Glu | cytosol | 6.1.1.17, 6.1.1.24 | - | -
rxn02775: S-Adenosyl-L-methionine:precorrin-4 C20-methyltransferase | S-Adenosyl-L-methionine + H+ + Precorrin 2 ⇌ S-Adenosyl-homocysteine + Precorrin 3A | cytosol | 2.1.1.130 | - | -
rxn03491: S-Adenosyl-L-methionine:1-precorrin-6Y C5,15-methyltransferase | 2 S-Adenosyl-L-methionine + Precorrin 6B ⇌ CO2 + 2 S-Adenosyl-homocysteine + 2 H+ + Precorrin 8 | cytosol | 2.1.1.132 | - | -
rxn03513: S-Adenosyl-L-methionine:precorrin-3B C17-methyltransferase | S-Adenosyl-L-methionine + Precorrin 3B ⇌ S-Adenosyl-homocysteine + 2 H+ + Precorrin 4 | cytosol | 2.1.1.131 | - | -
rxn03514: S-adenosyl-L-methionine:precorrin-4 C11 methyltransferase | S-Adenosyl-L-methionine + Precorrin 4 ⇌ S-Adenosyl-homocysteine + H+ + Precorrin 5 | cytosol | 2.1.1.133 | - | -
rxn04047: precorrin-3B C17-methyltransferase | S-Adenosyl-L-methionine + Cobalt-precorrin 3 ⇌ S-Adenosyl-homocysteine + H+ + Cobalt-precorrin 4 | cytosol | 2.1.1.131 | - | -
rxn04048: cobalt-precorrin-4 methyltransferase | S-Adenosyl-L-methionine + Cobalt-precorrin 4 ⇌ S-Adenosyl-homocysteine + Cobalt-precorrin 5 | cytosol | 2.1.1.133 | - | -
rxn14270: S-adenosyl-L-methionine:cobalt-factor-II C20-methyltransferase | S-Adenosyl-L-methionine + Cobalt-precorrin 2 ⇌ S-Adenosyl-homocysteine + Cobalt-factor III | cytosol | 2.1.1.151 | - | -
rxn02897: Nicotinate-nucleotide:dimethylbenzimidazole | Nicotinate ribonucleotide + Dimethylbenzimidazole ⇌ H+ + Niacin + alpha-Ribazole 5'-phosphate | cytosol | 2.4.2.21 | - | -
rxn03150: alpha-ribazole 5-phosphate phosphatase | H2O + alpha-Ribazole 5'-phosphate → Phosphate + H+ + alpha-Ribazole | cytosol | 3.1.3.73 | - | -
rxn03538: Adenosylcobalamin 5'-phosphate synthase | alpha-Ribazole + Adenosylcobinamide-GDP ⇌ GMP + Calomide | cytosol | 2.7.8.26 | - | -
rxn08194: cob(I)alamin adenosyltransferase | ATP + Cbl ⇌ Calomide + Triphosphate | cytosol | 2.5.1.17 | - | -
rxn03535: ATP:cob(I)yrinic acid-a,c-diamide Cobeta-adenosyltransferase | Triphosphate + Adenosyl cobyrinate diamide → ATP + Cob(I)yrinate diamide | cytosol | 2.5.1.17 | - | -
rxn05029: ATP:cobinamide Cobeta-adenosyltransferase | Triphosphate + Adenosyl cobinamide → ATP + Cobinamide | cytosol | 2.5.1.17 | - | -
rxn03384: Uroporphyrinogen I carboxy-lyase | 4 H+ + UroporphyrinogenI ⇌ 4 CO2 + CoproporphyrinogenI | cytosol | 4.1.1.37 | - | -
rxn03536: Adenosyl cobinamide kinase | ADP + H+ + Adenosyl cobinamide phosphate → ATP + Adenosyl cobinamide | cytosol | 2.7.1.156 | - | -
rxn03537: Adenosyl cobinamide phosphate guanyltransferase | GTP + H+ + Adenosyl cobinamide phosphate ⇌ PPi + Adenosylcobinamide-GDP | cytosol | 2.7.7.62 | - | -
rxn03540: adenosylcobyric acid synthase (glutamine-hydrolysing) | 4 H2O + 4 ATP + 4 L-Glutamine + Adenosyl cobyrinate diamide ⇌ 4 ADP + 4 Phosphate + 4 L-Glutamate + 4 H+ + Adenosylcobyric acid | cytosol | 6.3.5.10 | - | -
rxn06887 | 2 H2O + 2 ATP + 2 L-Glutamine + Hydrogenobyrinate ⇌ 2 ADP + 2 Phosphate + 2 L-Glutamate + 2 H+ + Hydrogenobyrinate diamide | cytosol | 6.3.5.9 | - | -
rxn06979 | 2 H2O + 2 ATP + 2 L-Glutamine + Cobyrinate ⇌ 2 ADP + 2 Phosphate + 2 L-Glutamate + 2 H+ + Cob(II)yrinate diamide | cytosol | 6.3.1.- | - | -
rxn10476: cobaltochelatase | H2O + ATP + Co2+ + Hydrogenobyrinate diamide ⇌ ADP + Phosphate + 2 H+ + Cob(II)yrinate diamide | cytosol | 6.6.1.2 | - | -
rxn04045: sirohydrochlorin cobalt-lyase | Cobalt-precorrin 2 → 2 H+ + Co2+ + Sirohydrochlorin | cytosol | 4.99.1.3 | - | -
rxn04385: L-threonine-O-3-phosphate carboxy-lyase | H+ + L-Threonine phosphate → CO2 + (R)-1-Aminopropan-2-yl phosphate | cytosol | 4.1.1.81 | - | -
rxn04413 | GDP + H+ + Adenosyl cobinamide phosphate → GTP + Adenosyl cobinamide | cytosol | 2.7.1.156 | - | -
rxn07586 | H+ + Acetaldehyde + Cobalt-precorrin 5B → H2O + Cobalt-precorrin 5 | cytosol | 3.7.1.12 | - | -